# Smyd3
Organism: Rattus norvegicus (translated from human by orthology)
Identifier: Q4V8B9

Regulation collected from pathway and interaction resources:
- Foxp3 regulates transcription of Smyd3 [HTRIdb; PMID 20554955]
- Binding partners, no direction known: A6J2Q3 [DIP, HINT; PMID 27066749, 26929412, 35819319]; Helz [HPRD, Lit-BM-17; PMID 15235609]; Hsp90aa1 [HPRD, SPIKE; PMID 15235609, 16189514]; Q6MG87 [HPRD, SPIKE; PMID 14667819, 16189514]